A KEGG organism pathway
Organism: Mycolicibacterium rufum (Prokaryotes > Bacteria > Actinomycetota > Mycolicibacterium)
Genes are placed on KEGG's reference pathway by orthology. The organism may not use every step.

Reaction sequence 1 (genes listed for only part of it):
(1) Pyruvate => (R)-2-Methylmalate. Reaction R07399. No gene is listed for this step.
(2) (R)-2-Methylmalate <=> 2-Methylmaleate. (R)-2-Methylmalate <=> 2-Methylmaleate + H2O (R03896, EC 4.2.1.35). Catalysed by 3-isopropylmalate/(R)-2-methylmalate dehydratase large subunit: leuC (MJO55_09630); 3-isopropylmalate/(R)-2-methylmalate dehydratase small subunit: leuD (MJO55_09635).
(3) 2-Methylmaleate <=> D-erythro-3-Methylmalate. 2-Methylmaleate + H2O <=> D-erythro-3-Methylmalate (R03898, EC 4.2.1.35). Catalysed by 3-isopropylmalate/(R)-2-methylmalate dehydratase large subunit: leuC; 3-isopropylmalate/(R)-2-methylmalate dehydratase small subunit: leuD.
(4) D-erythro-3-Methylmalate <=> 2-Oxobutanoate. 2-Oxobutanoate + CO2 + NADH + H+ <=> D-erythro-3-Methylmalate + NAD+ (R00994, EC 1.1.1.85). Catalysed by 3-isopropylmalate dehydrogenase: MJO55_09580.

Further reactions:
Pyruvate => (S)-2-Acetolactate. (S)-2-Acetolactate + CO2 <=> 2 Pyruvate (R00226, EC 2.2.1.6). Catalysed by acetolactate synthase I/II/III large subunit: MJO55_23780, MJO55_00835, MJO55_05555, MJO55_09550, MJO55_22545; acetolactate synthase I/III small subunit: ilvN (MJO55_09555).
Itaconate <=> Itaconyl-CoA. ATP + Itaconate + CoA <=> ADP + Orthophosphate + Itaconyl-CoA (R02404, EC 6.2.1.5). Catalysed by succinyl-CoA synthetase alpha subunit: sucD (MJO55_22220); succinyl-CoA synthetase beta subunit: sucC (MJO55_22225).
Itaconyl-CoA <=> Itaconate. Succinyl-CoA + Itaconate <=> Succinate + Itaconyl-CoA (R02407, EC 2.8.3.-). Catalysed by itaconate CoA-transferase: MJO55_19015.
(S)-2-Methylmalate <=> (3S)-Citramalyl-CoA. Succinyl-CoA + (S)-2-Methylmalate <=> Succinate + (3S)-Citramalyl-CoA (R03154, EC 2.8.3.22). Catalysed by itaconate CoA-transferase: MJO55_19015.

This pathway is C5-Branched dibasic acid metabolism - Mycolicibacterium rufum.
KEGG pathway mrf00660
Class: Metabolism > Carbohydrate metabolism
